Organism: Hymenobacter nivis. Proteins placed by automatic annotation (unreviewed entries).

Member: phenylacetate--CoA ligase (EC 6.2.1.30). Genes: DDQ68_08475 (A0A2Z3GL70)
  2-phenylacetate + ATP + CoA = phenylacetyl-CoA + AMP + diphosphate [RHEA:20956]

Pathway: phenylacetate degradation (aromatic compound metabolism) in Hymenobacter nivis.
